Pathway: Valine, leucine and isoleucine degradation - Solanum pennellii
KEGG pathway spen00280
Organism: Solanum pennellii (Eukaryotes > Plants > Eudicots > Nightshade family)
Projected from a reference pathway through KEGG orthologs, so not all of it need apply to this organism.
Class: Metabolism > Amino acid metabolism

Leucine degradation, leucine => acetoacetate + acetyl-CoA (module M00036, complete in this genome)
Step 1: L-Leucine <=> 4-Methyl-2-oxopentanoate. L-Leucine + 2-Oxoglutarate <=> 4-Methyl-2-oxopentanoate + L-Glutamate (R01090, EC 2.6.1.42). Catalysed by branched-chain amino acid aminotransferase: 107005297, 107011649, 107012900, 107015985, 107017181, 107024433.
Step 2: 4-Methyl-2-oxopentanoate + Enzyme N6-(lipoyl)lysine => [Dihydrolipoyllysine-residue (2-methylpropanoyl)transferase] S-(3-methylbutanoyl)dihydrolipoyllysine. 4-Methyl-2-oxopentanoate + Thiamin diphosphate <=> 3-Methyl-1-hydroxybutyl-ThPP + CO2 (R07601, EC 1.2.4.4). Catalysed by 2-oxoisovalerate dehydrogenase E1 component subunit alpha: 107018340, 107020571, 107021536, 107022766; 2-oxoisovalerate dehydrogenase E1 component subunit beta: 107008312. Then: 3-Methyl-1-hydroxybutyl-ThPP + Enzyme N6-(lipoyl)lysine <=> [Dihydrolipoyllysine-residue (2-methylpropanoyl)transferase] S-(3-methylbutanoyl)dihydrolipoyllysine + Thiamin diphosphate (R07602, EC 1.2.4.4). Catalysed by 2-oxoisovalerate dehydrogenase E1 component subunit alpha: 107018340, 107020571, 107021536, 107022766; 2-oxoisovalerate dehydrogenase E1 component subunit beta: 107008312.
Step 3: [Dihydrolipoyllysine-residue (2-methylpropanoyl)transferase] S-(3-methylbutanoyl)dihydrolipoyllysine => 3-Methylbutanoyl-CoA + Enzyme N6-(dihydrolipoyl)lysine. 3-Methylbutanoyl-CoA + Enzyme N6-(dihydrolipoyl)lysine <=> CoA + [Dihydrolipoyllysine-residue (2-methylpropanoyl)transferase] S-(3-methylbutanoyl)dihydrolipoyllysine (R04097, EC 2.3.1.168). Catalysed by 2-oxoisovalerate dehydrogenase E2 component (dihydrolipoyl transacylase): 107008310.
Step 4: Enzyme N6-(dihydrolipoyl)lysine => Enzyme N6-(lipoyl)lysine. Enzyme N6-(dihydrolipoyl)lysine + NAD+ <=> Enzyme N6-(lipoyl)lysine + NADH + H+ (R07618, EC 1.8.1.4). Catalysed by dihydrolipoyl dehydrogenase: 107002080, 107007335, 107020311, 107020411.
Step 5: From the product of step 3: 3-Methylbutanoyl-CoA => 3-Methylcrotonyl-CoA. 3-Methylbutanoyl-CoA + FAD <=> 3-Methylcrotonyl-CoA + FADH2 (R04095, EC 1.3.8.4, 1.3.8.7). Catalysed by acyl-CoA dehydrogenase: 107005202, 107020529; isovaleryl-CoA dehydrogenase: 107003059, 107022575.
Step 6: 3-Methylcrotonyl-CoA => 3-Methylglutaconyl-CoA. ATP + 3-Methylcrotonyl-CoA + HCO3- <=> ADP + Orthophosphate + 3-Methylglutaconyl-CoA (R04138, EC 6.4.1.4). Catalysed by 3-methylcrotonyl-CoA carboxylase alpha subunit: 107031531; 3-methylcrotonyl-CoA carboxylase beta subunit: 107008180.
Step 7: 3-Methylglutaconyl-CoA <=> (S)-3-Hydroxy-3-methylglutaryl-CoA. (S)-3-Hydroxy-3-methylglutaryl-CoA <=> 3-Methylglutaconyl-CoA + H2O (R02085, EC 4.2.1.18). Catalysed by methylglutaconyl-CoA hydratase: 107026795.
Step 8: (S)-3-Hydroxy-3-methylglutaryl-CoA => Acetoacetate. (S)-3-Hydroxy-3-methylglutaryl-CoA <=> Acetyl-CoA + Acetoacetate (R01360, EC 4.1.3.4). Catalysed by hydroxymethylglutaryl-CoA lyase: 107005048, 107008486, 107023226.

Further reactions
- 3-Methyl-2-oxobutanoic acid + Thiamin diphosphate => 2-Methyl-1-hydroxypropyl-ThPP. 3-Methyl-2-oxobutanoic acid + Thiamin diphosphate <=> 2-Methyl-1-hydroxypropyl-ThPP + CO2 (R07599, EC 1.2.4.4). Catalysed by 2-oxoisovalerate dehydrogenase E1 component subunit alpha: 107018340, 107020571, 107021536, 107022766; 2-oxoisovalerate dehydrogenase E1 component subunit beta: 107008312.
- 2-Methyl-1-hydroxypropyl-ThPP + Enzyme N6-(lipoyl)lysine <=> [Dihydrolipoyllysine-residue (2-methylpropanoyl)transferase] S-(2-methylpropanoyl)dihydrolipoyllysine + Thiamin diphosphate (R07600, EC 1.2.4.4). Catalysed by 2-oxoisovalerate dehydrogenase E1 component subunit alpha: 107018340, 107020571, 107021536, 107022766; 2-oxoisovalerate dehydrogenase E1 component subunit beta: 107008312.
- (S)-3-Methyl-2-oxopentanoic acid + Thiamin diphosphate => 2-Methyl-1-hydroxybutyl-ThPP. (S)-3-Methyl-2-oxopentanoic acid + Thiamin diphosphate <=> 2-Methyl-1-hydroxybutyl-ThPP + CO2 (R07603, EC 1.2.4.4). Catalysed by 2-oxoisovalerate dehydrogenase E1 component subunit alpha: 107018340, 107020571, 107021536, 107022766; 2-oxoisovalerate dehydrogenase E1 component subunit beta: 107008312.
- Enzyme N6-(lipoyl)lysine + 2-Methyl-1-hydroxybutyl-ThPP => [Dihydrolipoyllysine-residue (2-methylpropanoyl)transferase] S-(2-methylbutanoyl)dihydrolipoyllysine + Thiamin diphosphate. 2-Methyl-1-hydroxybutyl-ThPP + Enzyme N6-(lipoyl)lysine <=> [Dihydrolipoyllysine-residue (2-methylpropanoyl)transferase] S-(2-methylbutanoyl)dihydrolipoyllysine + Thiamin diphosphate (R07604, EC 1.2.4.4). Catalysed by 2-oxoisovalerate dehydrogenase E1 component subunit alpha: 107018340, 107020571, 107021536, 107022766; 2-oxoisovalerate dehydrogenase E1 component subunit beta: 107008312.
- [Dihydrolipoyllysine-residue (2-methylpropanoyl)transferase] S-(2-methylbutanoyl)dihydrolipoyllysine => (S)-2-Methylbutanoyl-CoA + Enzyme N6-(dihydrolipoyl)lysine. (S)-2-Methylbutanoyl-CoA + Enzyme N6-(dihydrolipoyl)lysine <=> CoA + [Dihydrolipoyllysine-residue (2-methylpropanoyl)transferase] S-(2-methylbutanoyl)dihydrolipoyllysine (R03174, EC 2.3.1.168). Catalysed by 2-oxoisovalerate dehydrogenase E2 component (dihydrolipoyl transacylase): 107008310.
- (S)-2-Methylbutanoyl-CoA => 2-Methylbut-2-enoyl-CoA. (S)-2-Methylbutanoyl-CoA + Acceptor <=> 2-Methylbut-2-enoyl-CoA + Reduced acceptor (R03172, EC 1.3.8.7). Catalysed by acyl-CoA dehydrogenase: 107005202, 107020529.
- 2-Methylbut-2-enoyl-CoA => (2S,3S)-3-Hydroxy-2-methylbutanoyl-CoA. (2S,3S)-3-Hydroxy-2-methylbutanoyl-CoA <=> 2-Methylbut-2-enoyl-CoA + H2O (R04204, EC 4.2.1.17). Catalysed by enoyl-CoA hydratase: 107008002.
- 2-Methylacetoacetyl-CoA => Propanoyl-CoA + Acetyl-CoA. Propanoyl-CoA + Acetyl-CoA <=> CoA + 2-Methylacetoacetyl-CoA (R00927, EC 2.3.1.16). Catalysed by acetyl-CoA acyltransferase 1: 107029325, 107031453.
- Acetyl-CoA <=> Acetoacetyl-CoA. 2 Acetyl-CoA <=> CoA + Acetoacetyl-CoA (R00238, EC 2.3.1.16, 2.3.1.9). Catalysed by acetyl-CoA C-acetyltransferase: 107015736, 107020929, 107026360; acetyl-CoA acyltransferase 1: 107029325, 107031453.
- Acetyl-CoA + Acetoacetyl-CoA => (S)-3-Hydroxy-3-methylglutaryl-CoA. (S)-3-Hydroxy-3-methylglutaryl-CoA + CoA <=> Acetyl-CoA + H2O + Acetoacetyl-CoA (R01978, EC 2.3.3.10). Catalysed by hydroxymethylglutaryl-CoA synthase: 107005640, 107026921, 107028634.
- [Dihydrolipoyllysine-residue (2-methylpropanoyl)transferase] S-(2-methylpropanoyl)dihydrolipoyllysine => 2-Methylpropanoyl-CoA + Enzyme N6-(dihydrolipoyl)lysine. 2-Methylpropanoyl-CoA + Enzyme N6-(dihydrolipoyl)lysine <=> CoA + [Dihydrolipoyllysine-residue (2-methylpropanoyl)transferase] S-(2-methylpropanoyl)dihydrolipoyllysine (R02662, EC 2.3.1.168). Catalysed by 2-oxoisovalerate dehydrogenase E2 component (dihydrolipoyl transacylase): 107008310.
- 2-Methylpropanoyl-CoA => 2-Methylprop-2-enoyl-CoA. 2-Methylpropanoyl-CoA + Acceptor <=> 2-Methylprop-2-enoyl-CoA + Reduced acceptor (R02661, EC 1.3.8.7). Catalysed by acyl-CoA dehydrogenase: 107005202, 107020529.
- 2-Methylprop-2-enoyl-CoA => (S)-3-Hydroxyisobutyryl-CoA. 2-Methylprop-2-enoyl-CoA + H2O <=> (S)-3-Hydroxyisobutyryl-CoA (R04224, EC 4.2.1.17). Catalysed by enoyl-CoA hydratase: 107008002.
- (S)-3-Hydroxyisobutyryl-CoA => (S)-3-Hydroxyisobutyrate. (S)-3-Hydroxyisobutyryl-CoA + H2O <=> CoA + (S)-3-Hydroxyisobutyrate (R05064, EC 3.1.2.4). Catalysed by 3-hydroxyisobutyryl-CoA hydrolase: 107006390, 107007699, 107008553, 107009072, 107020394, 107020951, 107022732, 107024250, 107025205, 107025428, 107025640, 107026342, 107032061.
- (S)-3-Hydroxyisobutyrate <=> (S)-Methylmalonate semialdehyde. (S)-3-Hydroxyisobutyrate + NAD+ <=> (S)-Methylmalonate semialdehyde + NADH + H+ (R05066, EC 1.1.1.31). Catalysed by 3-hydroxyisobutyrate dehydrogenase: 107010025, 107015047; 3-hydroxyisobutyrate/3-hydroxypropionate dehydrogenase: 107009454.
- (S)-Methylmalonate semialdehyde => Methylmalonate. (S)-Methylmalonate semialdehyde + NAD+ + H2O <=> Methylmalonate + NADH + H+ (R03869, EC 1.2.1.3). Catalysed by aldehyde dehydrogenase (NAD+): 107007514, 107008134, 107008790, 107011414, 107011716, 107014538, 107018675, 107023702, 107028772; aldehyde dehydrogenase family 7 member A1: 107014931.
- Methylmalonate => (R)-Methylmalonyl-CoA. Methylmalonate + CoA + ATP <=> (R)-Methylmalonyl-CoA + AMP + Diphosphate (R03383, EC 6.2.1.-). Catalysed by malonyl-CoA/methylmalonyl-CoA synthetase: 107007252.
- 3-Methylcrotonyl-CoA <=> 3-Hydroxyisovaleryl-CoA. 3-Hydroxyisovaleryl-CoA <=> 3-Methylcrotonyl-CoA + H2O (R04137, EC 4.2.1.17). Catalysed by enoyl-CoA hydratase: 107008002.
- L-Valine <=> 3-Methyl-2-oxobutanoic acid. L-Valine + 2-Oxoglutarate <=> 3-Methyl-2-oxobutanoic acid + L-Glutamate (R01214, EC 2.6.1.42). Catalysed by branched-chain amino acid aminotransferase: 107005297, 107011649, 107012900, 107015985, 107017181, 107024433.
- (R)-3-Amino-2-methylpropanoate <=> 2-Methyl-3-oxopropanoate. (R)-3-Amino-2-methylpropanoate + Pyruvate <=> 2-Methyl-3-oxopropanoate + L-Alanine (R02050, EC 2.6.1.40). Catalysed by alanine-glyoxylate transaminase / (R)-3-amino-2-methylpropionate-pyruvate transaminase: 107017796, 107032369.
- 2-Methyl-3-oxopropanoate => Propanoyl-CoA. 2-Methyl-3-oxopropanoate + CoA + NAD+ <=> Propanoyl-CoA + CO2 + NADH + H+ (R00922, EC 1.2.1.27). Catalysed by malonate-semialdehyde dehydrogenase (acetylating) / methylmalonate-semialdehyde dehydrogenase: 107008451.
- L-Isoleucine <=> (S)-3-Methyl-2-oxopentanoic acid. L-Isoleucine + 2-Oxoglutarate <=> (S)-3-Methyl-2-oxopentanoic acid + L-Glutamate (R02199, EC 2.6.1.42). Catalysed by branched-chain amino acid aminotransferase: 107005297, 107011649, 107012900, 107015985, 107017181, 107024433.

Compounds on the reference map, across all species
Acetyl-CoA; Thiamin diphosphate; Succinyl-CoA; Propanoyl-CoA; L-Leucine; 3-Methyl-2-oxobutanoic acid; Acetoacetate; L-Valine; 4-Methyl-2-oxopentanoate; Acetoacetyl-CoA; 2-Methyl-3-oxopropanoate; (S)-3-Hydroxy-3-methylglutaryl-CoA; L-Isoleucine; 2-Methylpropanoyl-CoA; (S)-3-Methyl-2-oxopentanoic acid; (S)-Methylmalonyl-CoA; (R)-3-Amino-2-methylpropanoate; (R)-Methylmalonyl-CoA; Methylmalonate; 3-Methylbutanoyl-CoA; 3-Methylcrotonyl-CoA; 3-Methylglutaconyl-CoA; L-3-Aminoisobutanoate; 2-Methylacetoacetyl-CoA; 2-Methylbut-2-enoyl-CoA; 2-Methylprop-2-enoyl-CoA; (2S,3S)-3-Hydroxy-2-methylbutanoyl-CoA; Branched chain fatty acid; 3-Hydroxyisovaleryl-CoA; (S)-3-Hydroxyisobutyryl-CoA; (S)-3-Hydroxyisobutyrate; (S)-Methylmalonate semialdehyde; Enzyme N6-(lipoyl)lysine; Enzyme N6-(dihydrolipoyl)lysine; 3-Methyl-1-hydroxybutyl-ThPP; [Dihydrolipoyllysine-residue (2-methylpropanoyl)transferase] S-(3-methylbutanoyl)dihydrolipoyllysine; 2-Methyl-1-hydroxypropyl-ThPP; [Dihydrolipoyllysine-residue (2-methylpropanoyl)transferase] S-(2-methylpropanoyl)dihydrolipoyllysine; 2-Methyl-1-hydroxybutyl-ThPP; [Dihydrolipoyllysine-residue (2-methylpropanoyl)transferase] S-(2-methylbutanoyl)dihydrolipoyllysine; (S)-2-Methylbutanoyl-CoA; 3-Hydroxyisovalerate

Modules complete in this genome
- Leucine degradation, leucine => acetoacetate + acetyl-CoA (M00036)

Related pathways
- Citrate cycle (TCA cycle); Pyrimidine metabolism; Valine, leucine and isoleucine biosynthesis; Propanoate metabolism; Terpenoid backbone biosynthesis
